# Motor proteins - Sus scrofa (pig)
KEGG pathway ssc04814
Organism: Sus scrofa (pig) (Eukaryotes > Animals > Mammals > Artiodactyla)
Projected from a reference pathway through KEGG orthologs, so not all of it need apply to this organism.
Class: Cellular Processes > Cell motility

## Genes
DCTN1 (100519249): dynactin subunit 1 isoform X1 [K04648]
ACTG1 (397653): actin, cytoplasmic 2 [K05692]
ACTB (414396): actin, cytoplasmic 1 [K05692]
MYL1 (397666): myosin light chain 1/3, skeletal muscle isoform [K05738]
TNNC1 (100156435): troponin C, slow skeletal and cardiac muscles [K05865]
100127131: tubulin alpha-1C chain isoform X2 [K07374]
TUBA1A (100135051): tubulin alpha-1A chain [K07374]
TUBA4A (100151951): tubulin alpha-4A chain [K07374]
100155138: tubulin alpha-3 chain isoform X2 [K07374]
100158003: LOW QUALITY PROTEIN: tubulin alpha-1D chain [K07374]
100510930: tubulin alpha-3 chain isoform X2 [K07374]
TUBA8 (100518253): tubulin alpha-8 chain [K07374]
TUBAL3 (100623355): tubulin alpha chain-like 3 [K07374]
TUBA1B (733594): tubulin alpha-1B chain [K07374]
TUBB1 (100134983): tubulin beta-1 chain [K07375]
TUBB2B (100153507): tubulin beta-2B chain [K07375]
TUBB4B (100516352): tubulin beta-4B chain [K07375]
TUBB6 (100623583): LOW QUALITY PROTEIN: tubulin beta-6 chain [K07375]
100624785: tubulin beta-2A chain [K07375]
TUBB4A (100736584): tubulin beta-4A chain [K07375]
TUBB (733686): tubulin beta chain [K07375]
MYO3A (100515334): LOW QUALITY PROTEIN: myosin-IIIa [K08834; EC 2.7.11.1]
MYO3B (100621555): myosin-IIIb isoform X1 [K08834; EC 2.7.11.1]
TPM3 (414388): tropomyosin alpha-3 chain [K09290]
MYL2 (396690): myosin regulatory light chain 2, ventricular/cardiac muscle isoform [K10351]
MYH14 (100524748): myosin-14 isoform X1 [K10352]
MYH11 (100627924): LOW QUALITY PROTEIN: myosin-11 [K10352]
MYH10 (396903): LOW QUALITY PROTEIN: myosin-10 [K10352]
MYH9 (396904): LOW QUALITY PROTEIN: myosin-9 [K10352]
ACTA1 (100154254): actin, alpha skeletal muscle [K10354]
MYO1D (100049650): unconventional myosin-Id isoform X1 [K10356]
MYO1E (100154204): unconventional myosin-Ie isoform X1 [K10356]
MYO1G (100512998): unconventional myosin-Ig isoform X1 [K10356]
MYO1B (100517198): unconventional myosin-Ib isoform X1 [K10356]
MYO1F (100517998): unconventional myosin-If [K10356]
MYO1H (100523027): unconventional myosin-Ih isoform X1 [K10356]
MYO1C (100622921): unconventional myosin-Ic isoform X6 [K10356]
MYO1A (100739662): unconventional myosin-Ia [K10356]
MYO5C (100155557): unconventional myosin-Vc isoform X1 [K10357]
MYO5B (100521829): unconventional myosin-Vb isoform X1 [K10357]
MYO5A (594849): unconventional myosin-Va isoform X8 [K10357]
MYO6 (397085): unconventional myosin-VI [K10358]
MYO7A (397373): unconventional myosin-VIIa [K10359]
MYO9A (100157683): unconventional myosin-IXa isoform X1 [K10360]
MYO9B (100520722): LOW QUALITY PROTEIN: unconventional myosin-IXb [K10360]
MYO15A (110255315): unconventional myosin-XV [K10361]
MYO15B (110256157): LOW QUALITY PROTEIN: myosin XVB [K10361]
MYO18B (100154025): LOW QUALITY PROTEIN: unconventional myosin-XVIIIb [K10362]
CAPZA1 (100037957): F-actin-capping protein subunit alpha-1 [K10364]
CAPZA2 (100037958): F-actin-capping protein subunit alpha-2 [K10364]
CAPZA3 (100523552): F-actin-capping protein subunit alpha-3 [K10364]
CAPZB (100134958): F-actin-capping protein subunit beta [K10365]
TNNI1 (396947): troponin I, slow skeletal muscle [K10371]
TNNT1 (396579): troponin T, slow skeletal muscle [K10372]
TPM1 (100037999): tropomyosin alpha-1 chain [K10373]
TPM2 (396693): tropomyosin beta chain [K10374]
TPM4 (397608): tropomyosin alpha-4 chain [K10375]
TUBD1 (100520097): tubulin delta chain isoform X1 [K10390]
TUBE1 (100154975): tubulin epsilon chain isoform X1 [K10391]
KIF1C (100511042): LOW QUALITY PROTEIN: kinesin-like protein KIF1C [K10392]
KIF1A (100517246): LOW QUALITY PROTEIN: kinesin-like protein KIF1A [K10392]
KIF1B (100525927): kinesin-like protein KIF1B isoform X1 [K10392]
KIF2C (100516205): kinesin-like protein KIF2C isoform X1 [K10393]
KIF2B (100520975): kinesin-like protein KIF2B [K10393]
KIF24 (100522820): kinesin-like protein KIF24 isoform X2 [K10393]
KIF2A (100625826): kinesin-like protein KIF2A [K10393]
KIF3A (100525739): kinesin-like protein KIF3A isoform X4 [K10394]
KIF4A (100152604): chromosome-associated kinesin KIF4A isoform X1 [K10395]
KIF5A (100519957): kinesin heavy chain isoform X1 [K10396; EC 5.6.1.3]
KIF5C (100622102): kinesin heavy chain [K10396; EC 5.6.1.3]
KIF5B (595132): kinesin-1 heavy chain [K10396; EC 5.6.1.3]
KIF6 (100514850): LOW QUALITY PROTEIN: kinesin-like protein KIF6 [K10397]
KIF9 (110256228): kinesin-like protein KIF9 isoform X1 [K10397]
KIF11 (100526080): kinesin-like protein KIF11 [K10398]
KIF12 (100156816): kinesin-like protein KIF12 isoform X1 [K10399]
KIF15 (100738172): kinesin-like protein KIF15 isoform X1 [K10400]
KIF18A (100518110): kinesin-like protein KIF18A [K10401]
KIF20B (100155885): kinesin-like protein KIF20B isoform X9 [K10402]
KIF20A (100515193): kinesin-like protein KIF20A isoform X2 [K10402]
KIF22 (100623146): kinesin-like protein KIF22 [K10403]
KIF26B (100516102): kinesin-like protein KIF26B isoform X1 [K10404]
KIF26A (110258336): kinesin-like protein KIF26A [K10404]
KIFC1 (100154627): kinesin-like protein KIFC1 isoform X2 [K10405; EC 5.6.1.4]
KIFC2 (100514226): kinesin-like protein KIFC2 isoform X1 [K10406]
KIFC3 (100514463): kinesin-like protein KIFC3 isoform X1 [K10406]
KLC4 (100157157): kinesin light chain 4 isoform X1 [K10407]
KLC2 (100521540): kinesin light chain 2 isoform X2 [K10407]
KLC1 (100523621): kinesin light chain 1 isoform X7 [K10407]
KLC3 (102158866): kinesin light chain 3 [K10407]
DNAH1 (100156016): dynein heavy chain 1, axonemal isoform X1 [K10408]
DNAH8 (100156478): LOW QUALITY PROTEIN: dynein heavy chain 8, axonemal [K10408]
DNAH10 (100157315): dynein heavy chain 10, axonemal isoform X1 [K10408]
DNAH7 (100157866): LOW QUALITY PROTEIN: dynein heavy chain 7, axonemal [K10408]
DNAH2 (100511777): LOW QUALITY PROTEIN: dynein heavy chain 2, axonemal [K10408]
DNAH12 (100513566): dynein heavy chain 12, axonemal [K10408]
DNAH9 (100518397): dynein heavy chain 9, axonemal isoform X1 [K10408]
DNAH14 (100522753): dynein heavy chain 14, axonemal [K10408]
DNAH6 (100524798): dynein heavy chain 6, axonemal isoform X1 [K10408]
DNAH11 (100620543): dynein heavy chain 11, axonemal isoform X1 [K10408]
DNAH5 (100623921): LOW QUALITY PROTEIN: dynein heavy chain 5, axonemal [K10408]
DNAH3 (100738073): LOW QUALITY PROTEIN: dynein heavy chain 3, axonemal [K10408]
DNAH17 (102163805): LOW QUALITY PROTEIN: dynein heavy chain 17, axonemal [K10408]
DNAI1 (100625977): dynein intermediate chain 1, axonemal [K10409]
DNALI1 (100623248): LOW QUALITY PROTEIN: axonemal dynein light intermediate polypeptide 1 [K10410]
DNAL1 (100156521): dynein light chain 1, axonemal [K10411]
DNAL4 (100520304): dynein light chain 4, axonemal [K10412]
DYNC1H1 (100037291): LOW QUALITY PROTEIN: cytoplasmic dynein 1 heavy chain 1 [K10413]
DYNC2H1 (100624195): LOW QUALITY PROTEIN: cytoplasmic dynein 2 heavy chain 1 [K10414]
DYNC1I2 (100154566): cytoplasmic dynein 1 intermediate chain 2 [K10415]
DYNC1I1 (100523985): cytoplasmic dynein 1 intermediate chain 1 isoform X1 [K10415]
DYNC1LI1 (100511779): cytoplasmic dynein 1 light intermediate chain 1 [K10416]
DYNC1LI2 (100626901): cytoplasmic dynein 1 light intermediate chain 2 [K10416]
DYNC2LI1 (100513078): cytoplasmic dynein 2 light intermediate chain 1 [K10417]
DYNLL1 (100157773): dynein light chain 1, cytoplasmic [K10418]
DYNLL2 (100512860): dynein light chain 2, cytoplasmic [K10418]
DYNLRB1 (100156707): dynein light chain roadblock-type 1 [K10419]
DYNLRB2 (102165562): dynein light chain roadblock-type 2 [K10419]
DYNLT1 (100158053): dynein light chain Tctex-type 1 [K10420]
DYNLT3 (100525320): dynein light chain Tctex-type 3 [K10420]
DCTN2 (100515661): dynactin subunit 2 isoform X1 [K10424]
DCTN3 (100521815): dynactin subunit 3 isoform X2 [K10425]
DCTN4 (100626043): dynactin subunit 4 [K10426]
DCTN5 (100524641): dynactin subunit 5 [K10427]
DCTN6 (100312966): dynactin subunit 6 [K10428]
DNAI2 (100624095): dynein intermediate chain 2, axonemal isoform X1 [K11143]
CENPE (100626792): centromere-associated protein E isoform X1 [K11498]
TNNC2 (414905): troponin C, skeletal muscle [K12042]
TNNI2 (606751): troponin I, fast skeletal muscle [K12043]
TNNI3 (100049696): troponin I, cardiac muscle [K12044]
TNNT2 (100622450): troponin T, cardiac muscle [K12045]
TNNT3 (414906): troponin T, fast skeletal muscle [K12046]
ACTA2 (733615): actin, aortic smooth muscle [K12313]
ACTC1 (100152267): actin, alpha cardiac muscle 1 [K12314]
ACTG2 (100520667): actin, gamma-enteric smooth muscle [K12315]
MYO10 (396902): unconventional myosin-X [K12559]
MYL3 (100515755): myosin light chain 3 [K12749]
MYL4 (100516998): myosin light chain 4 isoform X1 [K12750]
MYL6B (100520244): myosin light chain 6B [K12751]
MYL6 (396807): myosin light polypeptide 6 [K12751]
MYL5 (100625329): myosin light chain 5 isoform X1 [K12753]
MYL7 (100514437): myosin regulatory light chain 2, atrial isoform [K12754]
MYL9 (100157760): myosin regulatory light polypeptide 9 [K12755]
MYL10 (100519360): myosin regulatory light chain 10 [K12756]
MRLC2 (414399): myosin regulatory light chain 12B [K12757]
733637: myosin regulatory light chain 2 protein isoform 1 [K12757]
MYL11 (474162): myosin regulatory light chain 2, skeletal muscle isoform [K12758]
STARD9 (100628176): LOW QUALITY PROTEIN: stAR-related lipid transfer protein 9 [K16491]
HOOK3 (100626498): protein Hook homolog 3 isoform X1 [K16536]
ACTR1A (100156619): alpha-centractin [K16575]
ACTR1B (100511252): LOW QUALITY PROTEIN: beta-centractin [K16575]
ACTR10 (100620619): actin-related protein 10 [K16576]
BICDL1 (100153008): BICD family-like cargo adapter 1 isoform X5 [K16756]
BICDL2 (100626694): BICD family-like cargo adapter 2 isoform X1 [K16756]
KIF23 (100522116): kinesin-like protein KIF23 isoform X1 [K17387]
MYO16 (102161679): LOW QUALITY PROTEIN: unconventional myosin-XVI [K17481]
100736765: myosin-6 isoform X1 [K17751]
MYH7 (396860): myosin-7 [K17751]
KIF13B (100155514): LOW QUALITY PROTEIN: kinesin-like protein KIF13B [K17914]
KIF13A (100625286): kinesin-like protein KIF13A isoform X1 [K17914]
KIF14 (100524038): LOW QUALITY PROTEIN: kinesin-like protein KIF14 [K17915]
KIF16B (100154597): kinesin-like protein KIF16B isoform X5 [K17916]
KIF25 (100514019): kinesin-like protein KIF25 isoform X1 [K18627]
KIF7 (100624604): kinesin-like protein KIF7 isoform X1 [K18806]
KIF3B (100624493): kinesin-like protein KIF3B [K20196]
KIF3C (102158480): kinesin-like protein KIF3C [K20197]
MYO7B (100737623): unconventional myosin-VIIb [K21868]
KIF21A (100520674): kinesin-like protein KIF21A isoform X2 [K24185]
KIF21B (100622057): LOW QUALITY PROTEIN: kinesin-like protein KIF21B [K24185]
KIF27 (100622281): kinesin-like protein KIF27 isoform X1 [K24186]
MYH1 (100125538): myosin-1 [K24220]
MYH4 (100144306): myosin-4 [K24220]
MYH7B (100157870): myosin-7B isoform X1 [K24220]
MYH15 (100621079): myosin-15 [K24220]
MYH13 (100736982): myosin-13 [K24220]
MYH8 (110255887): myosin-8 isoform X1 [K24220]
MYH3 (396711): LOW QUALITY PROTEIN: myosin-3 [K24220]
MYH2 (397256): myosin-2 [K24220]
DNAI3 (100157444): WD repeat-containing protein 63 isoform X2 [K24722]
DNAI4 (100620493): LOW QUALITY PROTEIN: WD repeat-containing protein 78 [K24723]
KIFAP3 (100157611): kinesin-associated protein 3 isoform X2 [K25388]
DYNLT2 (102162319): tctex1 domain-containing protein 3 [K25419]
DYNLT4 (606747): tctex1 domain-containing protein 4 [K25420]
DYNLT5 (100628189): tctex1 domain-containing protein 1 [K25421]
MYO19 (100514070): unconventional myosin-XIX isoform X1 [K25838]
KIF18B (100521577): kinesin-like protein KIF18B isoform X1 [K26156]
KIF19 (100623453): kinesin-like protein KIF19 isoform X1 [K26157]
110259833: kinesin-like protein KIF19 [K26157]
